Clusters of the STRING functional association network
Organism: Rosa chinensis
Each line gives the genes, then the name.

A0A2P6P5U5, A0A2P6PS44, A0A2P6PSK0, A0A2P6PWI4, A0A2P6Q1F1, A0A2P6Q4R5, A0A2P6Q763, A0A2P6QGM1, A0A2P6QL47, A0A2P6QPC3, A0A2P6R3E9, A0A2P6R5H8 -> Protein import into peroxisome matrix
A0A2P6PS44, A0A2P6PWI4, A0A2P6Q1F1, A0A2P6Q763, A0A2P6QPC3, A0A2P6R5H8 -> Pex2 / Pex12 amino terminal region, and Protein import into peroxisome matrix
A0A2P6PCZ2, A0A2P6PVG2, A0A2P6PXI9, A0A2P6QNM8, A0A2P6R2R8, A0A2P6R5M5, A0A2P6RF30, A0A2P6RI97, A0A2P6RK49, A0A2P6RKI0 -> Hypusine synthesis from eIF5A-lysine, and Exportin 4/7-like
A0A2P6Q4B7, A0A2P6QB22, A0A2P6R2K6, A0A2P6REY8, A0A2P6RZG6, A0A2P6SQ03 -> Mixed, incl. Triose phosphate/phosphoenolpyruvate translocator, and Maltose metabolic process
A0A2P6P1T5, A0A2P6P8V5, A0A2P6P977, A0A2P6PB43, A0A2P6PBL8, A0A2P6PDV9, A0A2P6PKR8, A0A2P6PLI0, A0A2P6PMR2, A0A2P6PTD3, A0A2P6PV67, A0A2P6PVU5, A0A2P6PX48, A0A2P6PY37, A0A2P6PY40, A0A2P6PYK1, A0A2P6PZ37, A0A2P6PZP6, A0A2P6Q6B6, A0A2P6Q6E6, A0A2P6Q6N9, A0A2P6Q8T4, A0A2P6QAV3, A0A2P6QFF6, A0A2P6QFY7, A0A2P6QI08, A0A2P6QI19, A0A2P6QUN4, A0A2P6QUQ3, A0A2P6QVM7, A0A2P6QXQ6, A0A2P6R461, A0A2P6R468, A0A2P6R7B8, A0A2P6R7C3, A0A2P6R8N9, A0A2P6RA06, A0A2P6RI05, A0A2P6RIH3, A0A2P6RL79, A0A2P6RMP6, A0A2P6RNX5, A0A2P6RPP1, A0A2P6RXE8, A0A2P6SEN8, A0A2P6SJQ2, A0A2P6SNX9 -> Mixed, incl. Sigma factor PP2C-like phosphatases, and Chromosome, telomeric region
A0A2P6P977, A0A2P6PBL8, A0A2P6PKR8, A0A2P6PLI0, A0A2P6PTD3, A0A2P6PX48, A0A2P6PY40, A0A2P6PYK1, A0A2P6Q6N9, A0A2P6Q8T4, A0A2P6QFF6, A0A2P6QI08, A0A2P6QUN4, A0A2P6QUQ3, A0A2P6QVM7, A0A2P6QXQ6, A0A2P6R7B8, A0A2P6R8N9, A0A2P6RA06, A0A2P6RI05, A0A2P6RIH3, A0A2P6RL79, A0A2P6RMP6, A0A2P6RNX5, A0A2P6RPP1, A0A2P6RXE8, A0A2P6SEN8, A0A2P6SJQ2 -> Sigma factor PP2C-like phosphatases, and Haloacid dehalogenase-like hydrolase
A0A2P6P977, A0A2P6PBL8, A0A2P6PKR8, A0A2P6PTD3, A0A2P6PX48, A0A2P6PY40, A0A2P6Q8T4, A0A2P6QFF6, A0A2P6QUN4, A0A2P6QUQ3, A0A2P6QVM7, A0A2P6QXQ6, A0A2P6RIH3, A0A2P6RL79, A0A2P6RNX5, A0A2P6RPP1, A0A2P6RXE8, A0A2P6SEN8 -> Mixed, incl. PPM-type phosphatase, divalent cation binding, and Possible plasma membrane-binding motif in junctophilins, PIP-5-kinases and protein kinases.
A0A2P6PVG2, A0A2P6R2R8, A0A2P6R5M5, A0A2P6RI97, A0A2P6RK49 -> Hypusine synthesis from eIF5A-lysine
A0A2P6P977, A0A2P6PBL8, A0A2P6PX48, A0A2P6Q8T4, A0A2P6QUN4, A0A2P6QUQ3, A0A2P6QVM7, A0A2P6QXQ6, A0A2P6RL79, A0A2P6SEN8 -> Mixed, incl. Possible plasma membrane-binding motif in junctophilins, PIP-5-kinases and protein kinases., and Nuclear export signal receptor activity
A0A2P6PX48, A0A2P6Q8T4, A0A2P6QUN4, A0A2P6QXQ6, A0A2P6SEN8 -> Nuclear export signal receptor activity, and Positive regulation of long-day photoperiodism, flowering
A0A2P6PLI0, A0A2P6PYK1, A0A2P6Q6N9, A0A2P6QI08, A0A2P6RMP6, A0A2P6SJQ2 -> Protein phosphatase PTC7 homolog, and HAD-superfamily hydrolase, subfamily IIA, CECR5
A0A2P6P1T5, A0A2P6PDV9, A0A2P6PMR2, A0A2P6PV67, A0A2P6PVU5, A0A2P6PZ37, A0A2P6PZP6, A0A2P6QAV3, A0A2P6QI19, A0A2P6R461, A0A2P6R468, A0A2P6R7C3, A0A2P6SNX9 -> Mixed, incl. Telomere cap complex, and Regulation of NF-kappa B signaling
A0A2P6PV67, A0A2P6PZ37, A0A2P6PZP6, A0A2P6QAV3, A0A2P6QI19, A0A2P6R461 -> Mixed, incl. Centromere complex assembly, and Regulation of NF-kappa B signaling
A0A2P6P1F9, A0A2P6P8A5, A0A2P6P8C0, A0A2P6P8S7, A0A2P6P8W7, A0A2P6P8X4, A0A2P6P8Y1, A0A2P6P9N0, A0A2P6PFC1, A0A2P6PI46, A0A2P6PK96, A0A2P6PNF2, A0A2P6PTR7, A0A2P6PX21, A0A2P6PY69, A0A2P6PY75, A0A2P6Q2I8, A0A2P6QAZ0, A0A2P6QBE5, A0A2P6QIX3, A0A2P6QIY5, A0A2P6QSP4, A0A2P6QTK9, A0A2P6QXA8, A0A2P6QY69, A0A2P6R0Y5, A0A2P6R1C2, A0A2P6R6E0, A0A2P6R6F8, A0A2P6R8H6, A0A2P6R9Z0, A0A2P6RC79, A0A2P6RND8, A0A2P6RRI4, A0A2P6RSN5, A0A2P6RXS7, A0A2P6S257, A0A2P6S2S6, A0A2P6SFQ5, A0A2P6SFT0, A0A2P6SGR2, A0A2P6SIV6, A0A2P6SJ23, A0A2P6SLA7, A0A2P6SMZ0, A0A2P6SP82, A0A2P6SQC8, A0A2P6SQD2 -> Mixed, incl. MSP (Major sperm protein) domain, and Oxysterol-binding protein
A0A2P6P8A5, A0A2P6P8C0, A0A2P6P8S7, A0A2P6P8W7, A0A2P6P8X4, A0A2P6P8Y1, A0A2P6PK96, A0A2P6PNF2, A0A2P6PTR7, A0A2P6PX21, A0A2P6PY75, A0A2P6Q2I8, A0A2P6QBE5, A0A2P6QIX3, A0A2P6QIY5, A0A2P6QSP4, A0A2P6QTK9, A0A2P6QXA8, A0A2P6QY69, A0A2P6R0Y5, A0A2P6R1C2, A0A2P6R6E0, A0A2P6R6F8, A0A2P6R8H6, A0A2P6R9Z0, A0A2P6RND8, A0A2P6RRI4, A0A2P6RSN5, A0A2P6RXS7, A0A2P6S257, A0A2P6S2S6, A0A2P6SFQ5, A0A2P6SFT0, A0A2P6SGR2, A0A2P6SLA7, A0A2P6SMZ0, A0A2P6SP82, A0A2P6SQC8, A0A2P6SQD2 -> Mixed, incl. MSP (Major sperm protein) domain, and Oxysterol-binding protein
A0A2P6P8A5, A0A2P6P8C0, A0A2P6P8S7, A0A2P6P8W7, A0A2P6P8X4, A0A2P6P8Y1, A0A2P6PK96, A0A2P6PNF2, A0A2P6PTR7, A0A2P6PX21, A0A2P6PY75, A0A2P6Q2I8, A0A2P6QBE5, A0A2P6QIX3, A0A2P6QIY5, A0A2P6QSP4, A0A2P6QTK9, A0A2P6QY69, A0A2P6R0Y5, A0A2P6R6E0, A0A2P6R6F8, A0A2P6R9Z0, A0A2P6RND8, A0A2P6RRI4, A0A2P6RSN5, A0A2P6RXS7, A0A2P6S257, A0A2P6S2S6, A0A2P6SFQ5, A0A2P6SFT0, A0A2P6SGR2, A0A2P6SMZ0, A0A2P6SQC8, A0A2P6SQD2 -> MSP (Major sperm protein) domain, and Oxysterol-binding protein
A0A2P6P8A5, A0A2P6P8C0, A0A2P6P8W7, A0A2P6P8X4, A0A2P6P8Y1, A0A2P6PTR7, A0A2P6PX21, A0A2P6Q2I8, A0A2P6QBE5, A0A2P6QIX3, A0A2P6QIY5, A0A2P6QSP4, A0A2P6QTK9, A0A2P6QY69, A0A2P6R0Y5, A0A2P6R6E0, A0A2P6R6F8, A0A2P6R9Z0, A0A2P6RND8, A0A2P6RRI4, A0A2P6RSN5, A0A2P6RXS7, A0A2P6S257, A0A2P6S2S6, A0A2P6SFQ5, A0A2P6SFT0, A0A2P6SMZ0, A0A2P6SQC8, A0A2P6SQD2 -> MSP (Major sperm protein) domain, and Oxysterol-binding protein
A0A2P6P8A5, A0A2P6P8C0, A0A2P6P8W7, A0A2P6PX21, A0A2P6QBE5, A0A2P6QIX3, A0A2P6QIY5, A0A2P6QSP4, A0A2P6QTK9, A0A2P6QY69, A0A2P6R0Y5, A0A2P6R6E0, A0A2P6R6F8, A0A2P6R9Z0, A0A2P6RSN5, A0A2P6RXS7, A0A2P6S257, A0A2P6S2S6, A0A2P6SFQ5, A0A2P6SFT0, A0A2P6SQC8, A0A2P6SQD2 -> Oxysterol-binding protein , and Vesicle-associated membrane-protein-associated protein
A0A2P6PX21, A0A2P6QBE5, A0A2P6QIY5, A0A2P6QSP4, A0A2P6QTK9, A0A2P6R0Y5, A0A2P6R6E0, A0A2P6R6F8, A0A2P6R9Z0, A0A2P6RXS7, A0A2P6SFQ5, A0A2P6SFT0, A0A2P6SQC8 -> Oxysterol-binding protein , and Endoplasmic reticulum localization
A0A2P6QSP4, A0A2P6QTK9, A0A2P6R6E0, A0A2P6RXS7, A0A2P6SQC8 -> Oxysterol-binding protein , and Chloride channel complex
A0A2P6P8W7, A0A2P6QY69, A0A2P6RSN5, A0A2P6S257, A0A2P6S2S6 -> Vesicle-associated membrane-protein-associated protein, and Bap31/Bap29 transmembrane region
A0A2P6QXA8, A0A2P6R1C2, A0A2P6R8H6, A0A2P6SLA7, A0A2P6SP82 -> Mixed, incl. Armadillo/beta-catenin-like repeat, and Dual specificity phosphatase, catalytic domain
A0A2P6P9N0, A0A2P6PFC1, A0A2P6PI46, A0A2P6PY69, A0A2P6RC79 -> Vps55/LEPROT, and snRNA-activating protein complex, subunit 3
A0A2P6PST5, A0A2P6PSW1, A0A2P6PVE1, A0A2P6Q5W4, A0A2P6QCQ6, A0A2P6QFI5, A0A2P6QFQ0, A0A2P6QFQ9, A0A2P6R2Y5, A0A2P6RBB0, A0A2P6RG69, A0A2P6RHF2, A0A2P6RIS7, A0A2P6RLK7, A0A2P6RVM6, A0A2P6S075, A0A2P6S208, A0A2P6S217, A0A2P6S7H6, A0A2P6SKK4 -> Mixed, incl. Cell division cycle protein 123, and BRCA1-associated protein 2
A0A2P6Q5W4, A0A2P6QCQ6, A0A2P6QFI5, A0A2P6QFQ0, A0A2P6QFQ9, A0A2P6RG69, A0A2P6RIS7, A0A2P6RVM6, A0A2P6S075, A0A2P6S208, A0A2P6S217, A0A2P6S7H6 -> Mixed, incl. Cell division cycle protein 123, and BRCA1-associated protein 2
A0A2P6RIS7, A0A2P6RVM6, A0A2P6S075, A0A2P6S208, A0A2P6S217, A0A2P6S7H6 -> BRCA1-associated protein 2, and Response to symbiotic bacterium
A0A2P6Q5W4, A0A2P6QCQ6, A0A2P6QFQ0, A0A2P6QFQ9, A0A2P6RG69 -> Cell division cycle protein 123, and L-phenylalanine biosynthetic process
A0A2P6PSW1, A0A2P6PVE1, A0A2P6R2Y5, A0A2P6RHF2, A0A2P6SKK4 -> Ribosomal L18 of archaea, bacteria, mitoch. and chloroplast, and Serine/threonine phosphatases, family 2C, catalytic domain
A0A2P6P5D0, A0A2P6P5L9, A0A2P6P5Q9, A0A2P6P5S3, A0A2P6P8A4, A0A2P6PCT8, A0A2P6PM97, A0A2P6PMT1, A0A2P6PTS3, A0A2P6PVB6, A0A2P6PWM8, A0A2P6PWN1, A0A2P6Q2J6, A0A2P6Q4M9, A0A2P6QAL3, A0A2P6QBN6, A0A2P6QCG5, A0A2P6QCK9, A0A2P6QFY4, A0A2P6QMS1, A0A2P6QU27, A0A2P6QWG2, A0A2P6QZI6, A0A2P6QZK2, A0A2P6R312, A0A2P6R3V9, A0A2P6R713, A0A2P6R727, A0A2P6R736, A0A2P6R758, A0A2P6R766, A0A2P6RC95, A0A2P6RFC6, A0A2P6RG24, A0A2P6RNR7, A0A2P6RRE2, A0A2P6RVB7, A0A2P6RYJ6, A0A2P6S294, A0A2P6SBM7, A0A2P6SBS7, A0A2P6SBT7, A0A2P6SBU0, A0A2P6SBV6, A0A2P6SF05, A0A2P6SFR8, A0A2P6SHI0, A0A2P6SID6, A0A2P6SLX4 -> Autophagy
A0A2P6P5D0, A0A2P6P5L9, A0A2P6P5Q9, A0A2P6P5S3, A0A2P6P8A4, A0A2P6PCT8, A0A2P6PM97, A0A2P6PMT1, A0A2P6PTS3, A0A2P6PVB6, A0A2P6Q2J6, A0A2P6Q4M9, A0A2P6QAL3, A0A2P6QCG5, A0A2P6QCK9, A0A2P6QFY4, A0A2P6QMS1, A0A2P6QU27, A0A2P6QWG2, A0A2P6QZI6, A0A2P6QZK2, A0A2P6R312, A0A2P6R3V9, A0A2P6R713, A0A2P6R736, A0A2P6R758, A0A2P6R766, A0A2P6RC95, A0A2P6RFC6, A0A2P6RG24, A0A2P6RNR7, A0A2P6RRE2, A0A2P6RVB7, A0A2P6RYJ6, A0A2P6S294, A0A2P6SBM7, A0A2P6SBS7, A0A2P6SBT7, A0A2P6SBU0, A0A2P6SBV6, A0A2P6SF05, A0A2P6SFR8, A0A2P6SID6, A0A2P6SLX4 -> Autophagy, and Autophagy of peroxisome
A0A2P6P5D0, A0A2P6P5L9, A0A2P6P5Q9, A0A2P6P5S3, A0A2P6P8A4, A0A2P6PCT8, A0A2P6PM97, A0A2P6PMT1, A0A2P6PTS3, A0A2P6PVB6, A0A2P6Q4M9, A0A2P6QAL3, A0A2P6QCG5, A0A2P6QCK9, A0A2P6QFY4, A0A2P6QMS1, A0A2P6QU27, A0A2P6QWG2, A0A2P6QZI6, A0A2P6QZK2, A0A2P6R3V9, A0A2P6R736, A0A2P6R766, A0A2P6RC95, A0A2P6RFC6, A0A2P6RG24, A0A2P6RNR7, A0A2P6RRE2, A0A2P6RVB7, A0A2P6RYJ6, A0A2P6S294, A0A2P6SBM7, A0A2P6SBS7, A0A2P6SBT7, A0A2P6SBU0, A0A2P6SBV6, A0A2P6SF05, A0A2P6SFR8, A0A2P6SID6 -> Autophagy, and Autophagy of peroxisome
A0A2P6P5D0, A0A2P6P5L9, A0A2P6P5Q9, A0A2P6P5S3, A0A2P6P8A4, A0A2P6PCT8, A0A2P6PMT1, A0A2P6PTS3, A0A2P6Q4M9, A0A2P6QAL3, A0A2P6QCG5, A0A2P6QCK9, A0A2P6QFY4, A0A2P6QMS1, A0A2P6QU27, A0A2P6QWG2, A0A2P6QZK2, A0A2P6R3V9, A0A2P6R736, A0A2P6R766, A0A2P6RFC6, A0A2P6RG24, A0A2P6RNR7, A0A2P6RRE2, A0A2P6RVB7, A0A2P6RYJ6, A0A2P6S294, A0A2P6SBM7, A0A2P6SBS7, A0A2P6SBT7, A0A2P6SBU0, A0A2P6SF05, A0A2P6SFR8, A0A2P6SID6 -> Autophagy, and Phosphatidylinositol 3-kinase complex, class III, type I
A0A2P6P5D0, A0A2P6P5L9, A0A2P6P5Q9, A0A2P6PCT8, A0A2P6PMT1, A0A2P6PTS3, A0A2P6Q4M9, A0A2P6QCK9, A0A2P6QFY4, A0A2P6QMS1, A0A2P6QU27, A0A2P6QZK2, A0A2P6R736, A0A2P6R766, A0A2P6RFC6, A0A2P6RG24, A0A2P6RNR7, A0A2P6RRE2, A0A2P6RVB7, A0A2P6RYJ6, A0A2P6S294, A0A2P6SF05, A0A2P6SFR8 -> Autophagy, and Autophagy-related protein 16
A0A2P6P5D0, A0A2P6PCT8, A0A2P6PTS3, A0A2P6Q4M9, A0A2P6QCK9, A0A2P6QFY4, A0A2P6QMS1, A0A2P6QU27, A0A2P6R736, A0A2P6R766, A0A2P6RG24, A0A2P6RNR7, A0A2P6RRE2, A0A2P6RVB7, A0A2P6RYJ6, A0A2P6SF05, A0A2P6SFR8 -> Autophagy, and Autophagy-related protein 16
A0A2P6P5D0, A0A2P6PCT8, A0A2P6PTS3, A0A2P6Q4M9, A0A2P6QFY4, A0A2P6R736, A0A2P6RG24, A0A2P6RNR7, A0A2P6RRE2, A0A2P6RYJ6, A0A2P6SF05, A0A2P6SFR8 -> Autophagy, and Autophagy-related protein 16
A0A2P6P5D0, A0A2P6PCT8, A0A2P6QFY4, A0A2P6RNR7, A0A2P6RYJ6, A0A2P6SF05 -> Isopeptide bond, and Atg8 ligase activity
A0A2P6QCK9, A0A2P6QMS1, A0A2P6QU27, A0A2P6R766, A0A2P6RVB7 -> C-terminal protein lipidation, and Ubl conjugation
A0A2P6P5S3, A0A2P6QWG2, A0A2P6R3V9, A0A2P6SBS7, A0A2P6SID6 -> Phosphatidylinositol 3-kinase complex, class III, type I, and Phox homology
A0A2P6P4X5, A0A2P6P5C3, A0A2P6PG23, A0A2P6PKQ6, A0A2P6PT60, A0A2P6PX19, A0A2P6PZE0, A0A2P6PZH8, A0A2P6QBT6, MOCS3, A0A2P6QEQ0, A0A2P6QF37, A0A2P6QI59, A0A2P6RDK4, A0A2P6RE96, A0A2P6RFJ0, A0A2P6RIQ2, A0A2P6RPL8, A0A2P6S295, A0A2P6S375, A0A2P6S6U5, A0A2P6SIK8 -> Mixed, incl. Sulfur relay system, and Protein ufmylation
A0A2P6PKQ6, A0A2P6PT60, A0A2P6PZE0, A0A2P6PZH8, MOCS3, A0A2P6QEQ0, A0A2P6QF37, A0A2P6RE96, A0A2P6RFJ0, A0A2P6RIQ2, A0A2P6RPL8, A0A2P6S295, A0A2P6S375, A0A2P6S6U5, A0A2P6SIK8 -> Sulfur relay system, and Molybdenum cofactor biosynthesis
